# Tm4sf20
Organism: Mus musculus (translated from human by orthology)
Evidence: text mining, prediction, high-throughput screens or automatic expansion of pathway diagrams; not curated as such by hand
Identifier: Q9CQY8
Protein name: Transmembrane 4 L6 family member 20

Text-mined or predicted regulation:
Transcription factors without a cited paper, each regulates transcription of Tm4sf20: Cebpa, Ctcf, Stat1, Tal1, Tfap2c, Vdr [PAZAR, DoRothEA confidence D]; Hnf4a [JASPAR, PAZAR, DoRothEA confidence C]; Sox10 [ReMap, DoRothEA confidence D]